Organism: Musa acuminata
Source: MapMan bin assignment (PLAZA 5.0)

Genes assigned to this bin (1):
- Ma09_g17300

MapMan bin: Protein biosynthesis > mRNA quality control > NGD No-Go Decay > Ribosome-associated Quality Control (RQC) complex > E3 ubiquitin ligase component LTN1
Identifier: 17.3.3.2.1
Parent bin: Protein biosynthesis > mRNA quality control > NGD No-Go Decay > Ribosome-associated Quality Control (RQC) complex
